S-adenosyl-L-methionine biosynthesis

Organism: Zea mays Ki3
Source: MaizeGDB_E2P2_Ki3 E2P2 pathway table (computationally predicted pathway/genome database)

Identifier: SAM-PWY
Synonyms: S-adenosylmethionine biosynthesis
Pathway class: S-adenosyl-L-methionine Biosynthesis
Part of: L-methionine salvage cycle II (plants)
Linked pathways: L-methionine -> L-methionine biosynthesis I
Evidence in the reference record: experimental

Summary (from the reference record of this pathway):
The biosynthesis of S-adenosylmethionine (SAM), an important methyl donor, is from methionine. The condensation of methionine and ATP results in a positively charged and thus active sulfonium ion in SAM, and consequently the bounded methyl group can be easily transferred to methyl acceptors.

Reactions in order:
1. ATP + L-methionine + H2O => S-adenosyl-L-methionine + phosphate + diphosphate (EC 2.5.1.6; S-ADENMETSYN-RXN)
   enzyme: methionine adenosyltransferase, encoded by Zm00029ab135110, Zm00029ab270810, Zm00029ab347540, Zm00029ab355390, Zm00029ab370070, Zm00029ab436330

Genes (6): Zm00029ab135110, Zm00029ab270810, Zm00029ab347540, Zm00029ab355390, Zm00029ab370070, Zm00029ab436330
